Inorganic Ion Transport and Metabolism in Francisella tularensis subsp tularensis SCHU S4
Subsystem of EMBL GEMs Francisella tularensis subsp tularensis SCHU S4, a genome-scale metabolic model of Francisella tularensis subsp tularensis SCHU S4. It holds 18 reactions and 12 genes.
The model file names no subsystems; reactions are grouped by the subsystem or pathway that their identifiers have in BiGG, VMH, KEGG or MetaCyc, so a group may be only a fragment of its pathway.

1. Arsenate reductase, EC 1.20.4.1
   Arsenate + 2 Reduced glutathione => Arsenite + Oxidized glutathione + H2O  (cytosol)
   Genes: YP_170457.1

2. Calcium / sodium antiporter (1:1)
   Calcium [cytosol] + Sodium [periplasm] <=> Sodium [cytosol] + Calcium [periplasm]

3. Chloride transport out via proton antiport (2:1) (periplasm)
   H+ [cytosol] + 2 Chloride [periplasm] => 2 Chloride [cytosol] + H+ [periplasm]
   Genes: YP_170664.1

4. Cobalt II transport via ABC system periplasm I
   ATP [cytosol] + H2O [cytosol] + Co2+ [periplasm] => ADP [cytosol] + Co2+ [cytosol] + H+ [cytosol] + Phosphate [cytosol]

5. Copper transport in via permease (no H+)
   Cu2+ [periplasm] => Cu2+ [cytosol]

6. Iron (II) transport via ABC system (periplasm)
   ATP [cytosol] + H2O [cytosol] + Fe2+ [periplasm] => ADP [cytosol] + Fe2+ [cytosol] + H+ [cytosol] + Phosphate [cytosol]
   Genes: YP_169301.1

7. Fe-enterobactin transport via ABC system (periplasm), EC 3.6.3.34
   ATP [cytosol] + H2O [cytosol] + Fe-enterobactin [periplasm] => ADP [cytosol] + Fe-enterobactin [cytosol] + H+ [cytosol] + Phosphate [cytosol]

8. Fe-enterobactin reduction (Fe(III)-unloading)
   FADH2 + 2 Fe-enterobactin => 2 Enterochelin + FAD + 2 Fe2+ + 2 H+  (cytosol)

9. Enterochelin transport (secretion periplasm)
   Enterochelin [periplasm] + H+ [periplasm] => H+ [cytosol] + Enterochelin [extracellular space]
   Genes: YP_170626.1

10. Magnesium (Mg+2) transport in/out via proton antiport (periplasm)
   2 H+ [cytosol] + Magnesium [periplasm] <=> Magnesium [cytosol] + 2 H+ [periplasm]

11. Sodium proton antiporter (H:NA is 2) (periplasm)
   Sodium [cytosol] + 2 H+ [periplasm] => 2 H+ [cytosol] + Sodium [periplasm]
   Genes: YP_170651.1

12. Sodium transport out via proton antiport (cytoplasm to periplasm)
   Sodium [cytosol] + H+ [periplasm] => H+ [cytosol] + Sodium [periplasm]
   Genes: YP_169230.1 or YP_169320.1 or YP_170425.1

13. Ammonia reversible transport (periplasm)
   Ammonium [periplasm] <=> Ammonium [cytosol]
   Genes: none (spontaneous)

14. Phosphate reversible transport via symport (periplasm)
   H+ [periplasm] + Phosphate [periplasm] <=> H+ [cytosol] + Phosphate [cytosol]
   Genes: YP_169274.1

15. Sulfate transport via ABC system (periplasm), EC 3.6.3.25
   ATP [cytosol] + H2O [cytosol] + Sulfate [periplasm] => ADP [cytosol] + H+ [cytosol] + Phosphate [cytosol] + Sulfate [cytosol]

16. Zinc transport in via permease (no H+)
   Zinc [periplasm] => Zinc [cytosol]

17. Potassium transport in via proton symport (periplasm)
   H+ [periplasm] + Potassium [periplasm] => H+ [cytosol] + Potassium [cytosol]
   Genes: YP_169701.1 or YP_169958.1 or (YP_169958.1 and YP_170551.1)

18. Potassium transport out via proton antiport (periplasm)
   Potassium [cytosol] + H+ [periplasm] => H+ [cytosol] + Potassium [periplasm]
   Genes: YP_169230.1

Genes: YP_170457.1, YP_170664.1, YP_169301.1, YP_170626.1, YP_169701.1, YP_169958.1, YP_170551.1, YP_169230.1, YP_170651.1, YP_169320.1, YP_170425.1, YP_169274.1